Organism: Microbotryum lychnidis-dioicae p1A1 Lamole. Proteins placed by automatic annotation (unreviewed entries).

Sub-pathway: L-homocysteine from S-adenosyl-L-homocysteine
Step 1 of 1: adenosylhomocysteinase (EC 3.13.2.1). Genes: MVLG_04788 (U5HCA1)
  S-adenosyl-L-homocysteine + H2O = L-homocysteine + adenosine [RHEA:21708]

Pathway: L-homocysteine biosynthesis (amino-acid biosynthesis) in Microbotryum lychnidis-dioicae p1A1 Lamole.
